# Vesicle trafficking > post-Golgi trafficking > vesicle tethering > RAB5-RAB7-dependent pathway

Organism: Gossypium hirsutum
Source: MapMan bin assignment (PLAZA 5.0)

Vesicle trafficking > post-Golgi trafficking > vesicle tethering > RAB5-RAB7-dependent pathway > small GTPase (RAB5) (18):
- Gohir.A02G121300
- Gohir.A05G022700
- Gohir.A05G143900
- Gohir.A06G062000
- Gohir.A06G140500
- Gohir.A06G195400
- Gohir.A07G006500
- Gohir.A09G076600
- Gohir.A10G203500
- Gohir.D03G063700
- Gohir.D05G024200
- Gohir.D05G146200
- Gohir.D06G060300
- Gohir.D06G147200
- Gohir.D06G203000
- Gohir.D07G005500
- Gohir.D09G076500
- Gohir.D10G211600

Vesicle trafficking > post-Golgi trafficking > vesicle tethering > RAB5-RAB7-dependent pathway > RAB5 nucleotide exchange factor (VPS9) (4):
- Gohir.A06G040500
- Gohir.A08G230900
- Gohir.D06G041500
- Gohir.D08G251300

Vesicle trafficking > post-Golgi trafficking > vesicle tethering > RAB5-RAB7-dependent pathway > RAB5 canonical effector (EREX) (6):
Gohir.A06G098700 Gohir.A07G029000 Gohir.A10G072900 Gohir.D06G100800 Gohir.D07G033000 Gohir.D10G078100

Vesicle trafficking > post-Golgi trafficking > vesicle tethering > RAB5-RAB7-dependent pathway > RAB5 plant-specific effector (PUF2) (2):
Gohir.A03G132500, Gohir.D02G156800

Vesicle trafficking > post-Golgi trafficking > vesicle tethering > RAB5-RAB7-dependent pathway > MON1-CCZ1 RAB7 nucleotide exchange factor complex (8):
- Gohir.A03G033500
- Gohir.D02G136500
- Gohir.D03G134800
- Gohir.A05G103400
- Gohir.D08G215600
- Gohir.A03G112000
- Gohir.A08G198200
- Gohir.D05G103100

Identifier: 22.3.4.5
Parent bin: Vesicle trafficking > post-Golgi trafficking > vesicle tethering
Child terms with annotated genes: Vesicle trafficking > post-Golgi trafficking > vesicle tethering > RAB5-RAB7-dependent pathway > small GTPase (RAB5) (18); Vesicle trafficking > post-Golgi trafficking > vesicle tethering > RAB5-RAB7-dependent pathway > RAB5 nucleotide exchange factor (VPS9) (4); Vesicle trafficking > post-Golgi trafficking > vesicle tethering > RAB5-RAB7-dependent pathway > RAB5 canonical effector (EREX) (6); Vesicle trafficking > post-Golgi trafficking > vesicle tethering > RAB5-RAB7-dependent pathway > RAB5 plant-specific effector (PUF2) (2); Vesicle trafficking > post-Golgi trafficking > vesicle tethering > RAB5-RAB7-dependent pathway > MON1-CCZ1 RAB7 nucleotide exchange factor complex (8)
